MapMan bin: Carbohydrate metabolism > ribose metabolism > ribokinase
Species: Brachypodium distachyon
Database: MapMan bin assignment (PLAZA 5.0)
Identifier: 3.8.1
Parent bin: Carbohydrate metabolism > ribose metabolism

Genes assigned to this bin (1):
- LOC100823162 (ribokinase)
